AGORA2 Pseudomonas putida NB2011: Alanine and aspartate metabolism
Organism: Pseudomonas putida NB2011
10 reactions and 27 genes.
Reactions are grouped by the subsystem they have in other AGORA2 strains.

- L-alanine <-> D-alanine in the cytoplasm. Alanine Racemase (EC 5.1.1.1), encoded by 1330531.3.3157.peg. Rhea 20252; KEGG R00401; MetaNetX MNXR95693.
- 2 D-alanine + ATP -> ADP + D-Alanyl-D-alanine + H+ + phosphate in the cytoplasm. D-alanine--D-alanine ligase (EC 6.3.2.4), no gene assigned. MetaNetX MNXR614.
- D-alanine + FAD + H2O -> FADH2 + Ammonium + Pyruvate in the cytoplasm. D-Amino acid dehydrogenase (EC 1.4.99.1), encoded by L321_RS15890 or L321_RS07910. MetaNetX MNXR82105.
- 2-methyl-3-oxopropanoate + L-alanine <-> (S)-3-aminoisobutyric acid + Pyruvate in the cytoplasm. ala-L[c]:3-oxopropanoate aminotransferase (EC 2.6.1.18), encoded by L321_RS20945 or L321_RS19235 or L321_RS07245 or L321_RS21520. MetaNetX MNXR6030.
- N(omega)-(L-Arginino)succinate <-> L-arginine + Fumarate in the cytoplasm. Argininosuccinate Lyase (EC 4.3.2.1), encoded by 1330531.3.1752_25.peg or 1330531.3.3207_26.peg. Rhea 24023; KEGG R01086; MetaNetX MNXR95948.
- L-aspartate + ATP + L-citrulline -> AMP + N(omega)-(L-Arginino)succinate + H+ + Diphosphate in the cytoplasm. Argininosuccinate Synthase (EC 6.3.4.5), encoded by 1330531.3.4872_23.peg. Rhea 10935; KEGG R01954; MetaNetX MNXR95949.
- L-aspartate + ATP + L-glutamine + H2O -> AMP + L-asparagine + L-glutamate + H+ + Diphosphate in the cytoplasm. Asparagine Synthase (Glutamine-Hydrolysing) (EC 6.3.5.4), encoded by 1330531.3.155_11.peg or 1330531.3.723_11.peg. Rhea 12231; KEGG R00578; MetaNetX MNXR96059.
- L-asparagine + H2O -> L-aspartate + Ammonium in the cytoplasm. L-Asparagine Amidohydrolase / Cyanoamino Acid Metabolism / Nitrogen Metabolism Ec:3.5.1.1 Ec:3.5.1.38, encoded by 1330531.3.2469_15.peg or 1330531.3.470_15.peg. MetaNetX MNXR81754.
- L-aspartate -> Fumarate + Ammonium in the cytoplasm. L-aspartase (EC 4.3.1.1), encoded by L321_RS17575. Rhea 16604; KEGG R00490; MetaNetX MNXR96099.
- 2-Oxoglutarate + L-aspartate <-> L-glutamate + Oxaloacetate in the cytoplasm. Aspartate Transaminase (EC 2.6.1.1), encoded by 1330531.3.1056.peg or 1330531.3.1539.peg or 1330531.3.1587.peg or 1330531.3.2120.peg or 1330531.3.30.peg or 1330531.3.3092.peg or 1330531.3.3150.peg or 1330531.3.3498.peg or 1330531.3.3996.peg or 1330531.3.613.peg or 1330531.3.852.peg or 1330531.3.912.peg. Rhea 21827; KEGG R00355; MetaNetX MNXR96079.